A KEGG organism pathway
Organism: Rossellomorea sp. y25 (Prokaryotes > Bacteria > Bacilli > Rossellomorea)
Genes are placed on KEGG's reference pathway by orthology. The organism may not use every step.

[Reactions]
  Glucosylceramide => N-Acylsphingosine. Glucosylceramide + H2O <=> D-Glucose + N-Acylsphingosine (R01498, EC 3.2.1.45). Catalysed by glucosylceramidase: V2W31_02645.
  D-Glucosylsphingosine => Sphingosine. D-Glucosylsphingosine + H2O <=> D-Glucose + Sphingosine (R13178, EC 3.2.1.45). Catalysed by glucosylceramidase: V2W31_02645.

The pathway described above: Sphingolipid metabolism - Rossellomorea sp. y25
KEGG pathway ross00600
Class: Metabolism > Lipid metabolism
